One subsystem of Hypericibacter-adhaerens (paromita98/RECONSTRUCTION-OF-GENOME-SCALE-METABOLIC-MODEL), a genome-scale metabolic model of Hypericibacter adhaerens: 35 reactions and 3 genes.

1. Ethanol:NAD+ oxidoreductase, EC 1.1.1.1
   NAD + Ethanol <-> H+ + NADH + Acetaldehyde  (cytosol)
   Genes: NZ_CP042582_1_1403109_1404215

2. Glycerol:NAD+ oxidoreductase, EC 1.1.1.21, 1.1.1.139
   NAD + Glycerol <-> H+ + NADH + D-Glyceraldehyde  (cytosol)
   Genes: NZ_CP042582_1_1403109_1404215 or NZ_CP042582_1_4538686_4539510 or NZ_CP042582_1_4682220_4681402

3. Retinol:NAD+ oxidoreductase, EC 1.1.1.1
   NAD + Retinol <-> H+ + NADH + Retinal  (cytosol)
   Genes: NZ_CP042582_1_1403109_1404215

4. Tryptamine:oxygen oxidoreductase(deaminating)(flavin-containing), EC 1.4.3.4, 1.4.3.9
   H2O + O2 + Tryptamine -> H2O2 + NH3 + Indoleacetaldehyde  (cytosol)

5. Propane-1,3-diol:NAD+ 1-oxidoreductase, EC 1.1.1.1
   H+ + NADH + Propanal <-> NAD + Optal  (cytosol)
   Genes: NZ_CP042582_1_1403109_1404215

6. Tyramine:oxygen oxidoreductase(deaminating)(flavin-containing), EC 1.4.3.4, 1.4.3.9
   H2O + O2 + Tyramine -> H2O2 + NH3 + 4-Hydroxyphenylacetaldehyde  (cytosol)

7. 4-Hydroxyphenylethanol:NAD+ oxidoreductase, EC 1.1.1.1
   NAD + Tyrosol <-> H+ + NADH + 4-Hydroxyphenylacetaldehyde  (cytosol)
   Genes: NZ_CP042582_1_1403109_1404215

8. Aminoacetone:oxygen oxidoreductase(deaminating)(flavin-containing), EC 1.4.3.4, 1.4.3.9
   H2O + O2 + Aminoacetone -> H2O2 + NH3 + 2-Oxopropanal  (cytosol)

9. 4-[(1R)-2-Amino-1-hydroxyethyl]-1,2-benzenediol:oxygen oxidoreductase(deaminating)(flavin-containing), EC 1.4.3.4, 1.4.3.9
   H2O + O2 + Arterenol -> H2O2 + NH3 + 3,4-Dihydroxymandelaldehyde  (cytosol)

10. 3,4-Dihydroxyphenylethyleneglycol:NAD+ oxidoreductase, EC 1.1.1.1
   NAD + 3,4-Dihydroxyphenylethyleneglycol <-> H+ + NADH + 3,4-Dihydroxymandelaldehyde  (cytosol)
   Genes: NZ_CP042582_1_1403109_1404215

11. Phenylethylalcohol:NAD+ oxidoreductase, EC 1.1.1.1
   NAD + 2-phenylethanol <-> H+ + NADH + alpha-Tolualdehyde  (cytosol)
   Genes: NZ_CP042582_1_1403109_1404215

12. Phenethylamine:oxygen oxidoreductase (deaminating), EC 1.4.3.4, 1.4.3.9
   H2O + O2 + Phenethylamine -> H2O2 + NH3 + alpha-Tolualdehyde  (cytosol)

13. 5-Hydroxytryptamine:oxygen oxidoreductase(deaminating)(flavin-containing), EC 1.4.3.4, 1.4.3.9
   H2O + O2 + Serotonin -> H2O2 + NH3 + 5-Hydroxyindoleacetaldehyde  (cytosol)

14. 4-[(1R)-1-Hydroxy-2-(methylamino)ethyl]-1,2-benzenediol:oxygen oxidoreductase(deaminating)(flavin-containing), EC 1.4.3.4, 1.4.3.9
   H2O + O2 + L-Adrenaline -> H2O2 + Methanamine + 3,4-Dihydroxymandelaldehyde  (cytosol)

15. N-Acetylputrescine:oxygen oxidoreductase(deaminating)(flavin-containing), EC 1.4.3.4, 1.4.3.9
   H2O + O2 + N-Acetylputrescine -> H2O2 + NH3 + N4-Acetylaminobutanal  (cytosol)

16. 4-(2-Aminoethyl)-1,2-benzenediol:oxygen oxidoreductase(deaminating)(flavin-containing), EC 1.4.3.4, 1.4.3.9
   H2O + O2 + Dopamine -> H2O2 + NH3 + Protocatechuatealdehyde  (cytosol)

17. N-Methylhistamine:oxygen oxidoreductase (deaminating) (copper-containing), EC 1.4.3.4, 1.4.3.9
   H2O + O2 + 3-Methylhistamine -> H2O2 + NH3 + Methylimidazoleacetaldehyde  (cytosol)

18. rxn03282, EC 1.1.1.1
   NAD + 5beta-Cholestane-3alpha,7alpha,26-triol <-> H+ + NADH + 3alpha,7alpha-Dihydroxy-5beta-cholestan-26-al  (cytosol)
   Genes: NZ_CP042582_1_1403109_1404215

19. 3-Methoxytyramine:oxygen oxidoreductase (deaminating) (copper-containing), EC 1.4.3.4, 1.4.3.9
   H2O + O2 + 3-Methoxytyramine -> H2O2 + NH3 + 3-Methoxy-4-hydroxyphenylacetaldehyde  (cytosol)

20. L-Normetanephrine:oxygen oxidoreductase (deaminating) (copper-containing), EC 1.4.3.4, 1.4.3.9
   H2O + O2 + L-Normetanephrine -> H2O2 + NH3 + 3-Methoxy-4-hydroxyphenylglycolaldehyde  (cytosol)

21. L-Metanephrine:oxygen oxidoreductase (deaminating) (flavin-containing), EC 1.4.3.4, 1.4.3.9
   H2O + O2 + L-Metanephrine -> H2O2 + Methanamine + 3-Methoxy-4-hydroxyphenylglycolaldehyde  (cytosol)

22. 3-Hydroxykynurenamine:oxygen oxidoreductase(deaminating)(flavin-containing), EC 1.4.3.4, 1.4.3.9
   O2 + 3-Hydroxykynurenamine -> H2O2 + NH3 + Quinoline-4,8-diol  (cytosol)

23. 5-Hydroxykynurenamine:oxygen oxidoreductase(deaminating)(flavin-containing), EC 1.4.3.4, 1.4.3.9
   O2 + 5-Hydroxykynurenamine -> H2O2 + NH3 + Quinoline-4,6-diol  (cytosol)

24. 3-Methylbutanol:NAD(P) oxidoreductase, EC 1.1.1.1
   NAD + Isoamyl alcohol <-> H+ + NADH + 3-Methylbutanal  (cytosol)
   Genes: NZ_CP042582_1_1403109_1404215

25. 1-hydroxymethylnaphthalene:NAD+ oxidoreductase, EC 1.1.1.1
   NAD + 1-Naphthalenemethanol <-> H+ + NADH + 1-Naphthaldehyde  (cytosol)
   Genes: NZ_CP042582_1_1403109_1404215

26. (2-naphthyl)methanol:NAD+ oxidoreductase, EC 1.1.1.1
   NAD + (2-Naphthyl)methanol <-> H+ + NADH + 2-Naphthaldehyde  (cytosol)
   Genes: NZ_CP042582_1_1403109_1404215

27. Trichloroethanol:NAD+ oxidoreductase, EC 1.1.1.1
   H+ + NADH + Chloral hydrate -> H2O + NAD + Trichloroethanol  (cytosol)
   Genes: NZ_CP042582_1_1403109_1404215

28. alcophosphamide:NAD+ oxidoreductase, EC 1.1.1.1
   H+ + NADH + Aldophosphamide <-> NAD + Alcophosphamide  (cytosol)
   Genes: NZ_CP042582_1_1403109_1404215

29. 2-phenyl-1,3-propanediol monocarbamate:NAD+ oxidoreductase, EC 1.1.1.1
   NAD + 2-Phenyl-1,3-propanediol monocarbamate <-> H+ + NADH + 3-Carbamoyl-2-phenylpropionaldehyde  (cytosol)
   Genes: NZ_CP042582_1_1403109_1404215

30. 4-hydroxy-5-phenyltetrahydro-1,3-oxazin-2-one:NAD+ oxidoreductase, EC 1.1.1.1
   NAD + 4-Hydroxy-5-phenyltetrahydro-1,3-oxazin-2-one <-> H+ + NADH + 5-Phenyl-1,3-oxazinane-2,4-dione  (cytosol)
   Genes: NZ_CP042582_1_1403109_1404215

31. didemethylcitalopram:oxygen oxidoreductase(deaminating)(flavin-containing), EC 1.4.3.4, 1.4.3.9
   H2O + O2 + Didemethylcitalopram -> H2O2 + NH3 + Citalopram aldehyde  (cytosol)

32. Citalopram:oxygen oxidoreductase(deaminating)(flavin-containing), EC 1.4.3.4, 1.4.3.9
   H2O + O2 + Citalopram -> H2O2 + (CH3)2NH + Citalopram aldehyde  (cytosol)

33. Demethylcitalopram:oxygen oxidoreductase(deaminating)(flavin-containing), EC 1.4.3.4, 1.4.3.9
   H2O + O2 + Demethylcitalopram -> H2O2 + Methanamine + Citalopram aldehyde  (cytosol)

34. trans-3-Chloro-2-propene-1-ol:NAD+ oxidoreductase, EC 1.1.1.1
   NAD + trans-3-Chloro-2-propene-1-ol <-> H+ + NADH + 3-Chloroallyl aldehyde  (cytosol)
   Genes: NZ_CP042582_1_1403109_1404215

35. cis-3-Chloro-2-propene-1-ol:NAD+ oxidoreductase, EC 1.1.1.1
   NAD + cis-3-Chloro-2-propene-1-ol <-> H+ + NADH + cis-3-Chloroallyl aldehyde  (cytosol)
   Genes: NZ_CP042582_1_1403109_1404215

Genes: NZ_CP042582_1_1403109_1404215, NZ_CP042582_1_4538686_4539510, NZ_CP042582_1_4682220_4681402

Subsystem: phenylethanol biosynthesis